Organism: Amborella trichopoda
Source: MapMan bin assignment (PLAZA 5.0)

Genes assigned to this bin (1):
- ATR0579G170

MapMan bin: RNA processing > ribonuclease activities > RNA-dependent RNase P complex > component RPP14/POP5
Identifier: 16.6.3.5
Parent bin: RNA processing > ribonuclease activities > RNA-dependent RNase P complex
